# Folate biosynthesis - Marivivens sp. JLT3646
KEGG pathway don00790
Organism: Marivivens sp. JLT3646 (Prokaryotes > Bacteria > Alphaproteobacteria > Marivivens)
Genes are placed on KEGG's reference pathway by orthology. The organism may not use every step.
Class: Metabolism > Metabolism of cofactors and vitamins

## Molybdenum cofactor biosynthesis, GTP => molybdenum cofactor (module M00880, complete in this genome)
(1) GTP => (8S)-3',8-Cyclo-7,8-dihydroguanosine 5'-triphosphate. GTP + S-Adenosyl-L-methionine + Reduced acceptor <=> (8S)-3',8-Cyclo-7,8-dihydroguanosine 5'-triphosphate + 5'-Deoxyadenosine + L-Methionine + Acceptor (R09394, EC 4.1.99.22). Catalysed by GTP 3',8-cyclase: BSK21_04560.
(2) (8S)-3',8-Cyclo-7,8-dihydroguanosine 5'-triphosphate => Precursor Z. (8S)-3',8-Cyclo-7,8-dihydroguanosine 5'-triphosphate + H2O <=> Precursor Z + Diphosphate (R11372, EC 4.6.1.17). Catalysed by cyclic pyranopterin monophosphate synthase: BSK21_07480.
(3) Precursor Z => Molybdopterin. Precursor Z + 2 Thiocarboxy-[sulfur-carrier protein] <=> Molybdopterin + 2 Sulfur-carrier protein (R09395, EC 2.8.1.12). Catalysed by molybdopterin synthase catalytic subunit: BSK21_01785.
(4) Molybdopterin => Adenylated molybdopterin. ATP + Molybdopterin <=> Diphosphate + Adenylated molybdopterin (R09726, EC 2.7.7.75). Catalysed by molybdopterin adenylyltransferase: BSK21_01950.
(5) Adenylated molybdopterin => Molybdoenzyme molybdenum cofactor. Adenylated molybdopterin + Molybdate <=> Molybdoenzyme molybdenum cofactor + AMP + H2O (R09735, EC 2.10.1.1). Catalysed by molybdopterin molybdotransferase: BSK21_00535, BSK21_07485.

## Tetrahydrofolate biosynthesis, GTP => THF (module M00126, partly present)
(1) GTP => Formamidopyrimidine nucleoside triphosphate. GTP + H2O <=> Formamidopyrimidine nucleoside triphosphate (R00428, EC 3.5.4.16). Catalysed by GTP cyclohydrolase IB: BSK21_09840.
(2) Formamidopyrimidine nucleoside triphosphate => 2,5-Diaminopyrimidine nucleoside triphosphate. Formamidopyrimidine nucleoside triphosphate + H2O <=> 2,5-Diaminopyrimidine nucleoside triphosphate + Formate (R05046, EC 3.5.4.16). Catalysed by GTP cyclohydrolase IB: BSK21_09840.
(3) 2,5-Diaminopyrimidine nucleoside triphosphate <=> 2,5-Diamino-6-(5'-triphosphoryl-3',4'-trihydroxy-2'-oxopentyl)-amino-4-oxopyrimidine (R05048, EC 3.5.4.16). Catalysed by GTP cyclohydrolase IB: BSK21_09840.
(4) 2,5-Diamino-6-(5'-triphosphoryl-3',4'-trihydroxy-2'-oxopentyl)-amino-4-oxopyrimidine => 7,8-Dihydroneopterin 3'-triphosphate. 7,8-Dihydroneopterin 3'-triphosphate + H2O <=> 2,5-Diamino-6-(5'-triphosphoryl-3',4'-trihydroxy-2'-oxopentyl)-amino-4-oxopyrimidine (R04639, EC 3.5.4.16). Catalysed by GTP cyclohydrolase IB: BSK21_09840.
(5) 7,8-Dihydroneopterin 3'-triphosphate => Dihydroneopterin phosphate. Reaction R04638. No gene is listed for this step.
(6) Dihydroneopterin phosphate => 7,8-Dihydroneopterin. Reaction R04621. No gene is listed for this step.
(7) 7,8-Dihydroneopterin => 6-(Hydroxymethyl)-7,8-dihydropterin. 7,8-Dihydroneopterin <=> Glycolaldehyde + 6-(Hydroxymethyl)-7,8-dihydropterin (R03504, EC 4.1.2.25). Catalysed by 7,8-dihydroneopterin aldolase/epimerase/oxygenase: BSK21_09795.
(8) 6-(Hydroxymethyl)-7,8-dihydropterin => 6-Hydroxymethyl-7,8-dihydropterin diphosphate. ATP + 6-(Hydroxymethyl)-7,8-dihydropterin <=> AMP + 6-Hydroxymethyl-7,8-dihydropterin diphosphate (R03503, EC 2.7.6.3). Catalysed by 2-amino-4-hydroxy-6-hydroxymethyldihydropteridine diphosphokinase: BSK21_00940.
(9) From the product of step 7: 6-(Hydroxymethyl)-7,8-dihydropterin => Dihydropteroate. 6-(Hydroxymethyl)-7,8-dihydropterin + 4-Aminobenzoate <=> Dihydropteroate + H2O (R03066, EC 2.5.1.15). Catalysed by dihydropteroate synthase: BSK21_09790.
(10) From the product of step 8: 6-Hydroxymethyl-7,8-dihydropterin diphosphate => Dihydropteroate. 6-Hydroxymethyl-7,8-dihydropterin diphosphate + 4-Aminobenzoate <=> Diphosphate + Dihydropteroate (R03067, EC 2.5.1.15). Catalysed by dihydropteroate synthase: BSK21_09790.
(11) Dihydropteroate => Dihydrofolate. ATP + Dihydropteroate + L-Glutamate <=> ADP + Orthophosphate + Dihydrofolate (R02237, EC 6.3.2.12, 6.3.2.17). Catalysed by dihydrofolate synthase / folylpolyglutamate synthase: BSK21_12840.
(12) Dihydrofolate <=> Tetrahydrofolate. Reaction R00936 or R00939. No gene is listed for this step.

## Further reactions
* GTP => 2,5-Diamino-6-(5-phospho-D-ribosylamino)pyrimidin-4(3H)-one. GTP + 4 H2O <=> Formate + 2,5-Diamino-6-(5-phospho-D-ribosylamino)pyrimidin-4(3H)-one + 2 Orthophosphate (R00425, EC 3.5.4.25). Catalysed by GTP cyclohydrolase II: BSK21_13200; 3,4-dihydroxy 2-butanone 4-phosphate synthase / GTP cyclohydrolase II: BSK21_10000.
* 7,8-Dihydroneopterin => 7,8-Dihydroxanthopterin. 7,8-Dihydroneopterin + Oxygen <=> 7,8-Dihydroxanthopterin + Formate + Glycolaldehyde (R11037, EC 1.13.11.81). Catalysed by 7,8-dihydroneopterin aldolase/epimerase/oxygenase: BSK21_09795.
* 7,8-Dihydroneopterin <=> 7,8-Dihydromonapterin (R11073, EC 5.1.99.8). Catalysed by 7,8-dihydroneopterin aldolase/epimerase/oxygenase: BSK21_09795.
* Tetrahydrofolate <=> THF-L-glutamate. ATP + Tetrahydrofolate + L-Glutamate <=> ADP + Orthophosphate + THF-L-glutamate (R00942, EC 6.3.2.17). Catalysed by dihydrofolate synthase / folylpolyglutamate synthase: BSK21_12840.
* 4a-Hydroxytetrahydrobiopterin => Dihydrobiopterin. 4a-Hydroxytetrahydrobiopterin <=> Dihydrobiopterin + H2O (R04734, EC 4.2.1.96). Catalysed by 4a-hydroxytetrahydrobiopterin dehydratase: BSK21_12735.
* Molybdoenzyme molybdenum cofactor => Guanylyl molybdenum cofactor. Molybdoenzyme molybdenum cofactor + GTP <=> Guanylyl molybdenum cofactor + Diphosphate (R11581, EC 2.7.7.77). Catalysed by molybdenum cofactor guanylyltransferase: BSK21_08895.
* Chorismate => 4-Amino-4-deoxychorismate. Chorismate + L-Glutamine <=> 4-Amino-4-deoxychorismate + L-Glutamate (R01716, EC 2.6.1.85). Catalysed by para-aminobenzoate synthetase component I: BSK21_12105.
* 4-Amino-4-deoxychorismate => 4-Aminobenzoate. 4-Amino-4-deoxychorismate <=> 4-Aminobenzoate + Pyruvate (R05553, EC 4.1.3.38). Catalysed by 4-amino-4-deoxychorismate lyase: BSK21_12100.
* THF-polyglutamate <=> THF-polyglutamate. ATP + THF-polyglutamate(n) + L-Glutamate <=> ADP + Orthophosphate + THF-polyglutamate(n+1) (R04241, EC 6.3.2.17). Catalysed by dihydrofolate synthase / folylpolyglutamate synthase: BSK21_12840.

## Compounds on the reference map, across all species
GTP; Tetrahydrofolate; 5-Phospho-alpha-D-ribose 1-diphosphate; 4-Hydroxybenzoate; Chorismate; Glycolaldehyde; Dihydrobiopterin; Tetrahydrobiopterin; Dihydrofolate; Folate; 4-Aminobenzoate; Sepiapterin; Dihydropteroate; 5,6,7,8-Tetrahydromethanopterin; 6-(Hydroxymethyl)-7,8-dihydropterin; 2,5-Diamino-6-(5-phospho-D-ribosylamino)pyrimidin-4(3H)-one; Pyrimidodiazepine; 7,8-Dihydrobiopterin; THF-polyglutamate; 6-Pyruvoyltetrahydropterin; 6-Lactoyl-5,6,7,8-tetrahydropterin; 6-Hydroxymethyl-7,8-dihydropterin diphosphate; 7,8-Dihydroneopterin; 7,8-Dihydroneopterin 3'-triphosphate; Formamidopyrimidine nucleoside triphosphate; 2,5-Diaminopyrimidine nucleoside triphosphate; Molybdopterin; Dihydroneopterin phosphate; Neopterin; 7,8-Dihydromethanopterin; 2,5-Diamino-6-(5'-triphosphoryl-3',4'-trihydroxy-2'-oxopentyl)-amino-4-oxopyrimidine; Biopterin; THF-L-glutamate; 4-Amino-4-deoxychorismate; 4a-Hydroxytetrahydrobiopterin; 7-Cyano-7-carbaguanine; 7-Aminomethyl-7-carbaguanine; Molybdoenzyme molybdenum cofactor; Precursor Z; Tetrahydrosarcinapterin; Adenylated molybdopterin; Guanylyl molybdenum cofactor; 6-Carboxy-5,6,7,8-tetrahydropterin; 7-Carboxy-7-carbaguanine; L-threo-Tetrahydrobiopterin; 4-(beta-D-Ribofuranosyl)aniline 5'-phosphate; N-[(7,8-Dihydropterin-6-yl)methyl]-4-(beta-D-ribofuranosyl)aniline 5'-phosphate; 7,8-Dihydroneopterin 2'-phosphate; 7,8-Dihydroneopterin 2',3'-cyclic phosphate; 5,6,7,8-Tetrahydromonapterin; 7,8-Dihydromonapterin; 7,8-Dihydroxanthopterin; 7,8-Dihydromonapterin 3'-triphosphate; 4-(beta-D-Ribofuranosyl)phenol 5'-phosphate; (8S)-3',8-Cyclo-7,8-dihydroguanosine 5'-triphosphate; Cytidylyl molybdenum cofactor; Thio-molybdenum cofactor; 6-(1'-Hydroxy-2'-oxopropyl)-tetrahydropterin

## Modules complete in this genome
* Molybdenum cofactor biosynthesis, GTP => molybdenum cofactor (M00880)

## Related pathways
* Purine metabolism; Benzoate degradation; Phenylalanine, tyrosine and tryptophan biosynthesis; One carbon pool by folate; Methane metabolism
